CTP biosynthesis via de novo pathway in Neobacillus bataviensis

Class: Pyrimidine metabolism. Proteins placed by automatic annotation (unreviewed entries).

Sub-pathway: UDP from UMP (UMPK route)
Step 1 of 1: UMP kinase (EC 2.7.4.22). Genes: pyrH (FB550_11824, A0A561CMB7), pyrH (FB550_101862, A0A561DZT1)
  UMP + ATP = UDP + ADP [RHEA:24400]

Sub-pathway: CTP from UDP
Step 2 of 2: CTP synthase (glutamine hydrolyzing) (EC 6.3.4.2). Genes: pyrG (FB550_107135, A0A561D823)
  UTP + L-glutamine + ATP + H2O = CTP + L-glutamate + ADP + phosphate + 2 H(+) [RHEA:26426]
  L-glutamine + H2O = L-glutamate + NH4(+) [RHEA:15889]
  UTP + NH4(+) + ATP = CTP + ADP + phosphate + 2 H(+) [RHEA:16597]
